# External stimuli response > gravity > sensing and signalling > transcription factor (SCR)

Organism: Chenopodium quinoa
Source: MapMan bin assignment (MapMan store resource 546)

Genes assigned to this bin (2):
- aur62012891-ra
- aur62027115-ra

Identifier: 26.3.1.5
Parent bin: External stimuli response > gravity > sensing and signalling
